Pathway: Glycine, serine and threonine metabolism - Enterococcus raffinosus
KEGG pathway eraf00260
Organism: Enterococcus raffinosus (Prokaryotes > Bacteria > Bacilli > Enterococcus)
Derived from the reference map by orthology, which does not show that the pathway is active here.
Class: Metabolism > Amino acid metabolism

## Threonine biosynthesis, aspartate => homoserine => threonine (module M00018, complete in this genome)
1) L-Aspartate => 4-Phospho-L-aspartate. ATP + L-Aspartate <=> ADP + 4-Phospho-L-aspartate (R00480, EC 2.7.2.4). Catalysed by aspartate kinase: J9537_03260.
2) 4-Phospho-L-aspartate => L-Aspartate 4-semialdehyde. L-Aspartate 4-semialdehyde + Orthophosphate + NADP+ <=> 4-Phospho-L-aspartate + NADPH + H+ (R02291, EC 1.2.1.11). Catalysed by aspartate-semialdehyde dehydrogenase: J9537_02950.
3) L-Aspartate 4-semialdehyde <=> L-Homoserine. L-Homoserine + NAD+ <=> L-Aspartate 4-semialdehyde + NADH + H+ (R01773, EC 1.1.1.3). Catalysed by homoserine dehydrogenase: J9537_03930. Alternatively: L-Homoserine + NADP+ <=> L-Aspartate 4-semialdehyde + NADPH + H+ (R01775, EC 1.1.1.3). Catalysed by homoserine dehydrogenase: J9537_03930.
4) L-Homoserine => O-Phospho-L-homoserine. ATP + L-Homoserine <=> ADP + O-Phospho-L-homoserine (R01771, EC 2.7.1.39). Catalysed by homoserine kinase: J9537_03940.
5) O-Phospho-L-homoserine => L-Threonine. O-Phospho-L-homoserine + H2O <=> L-Threonine + Orthophosphate (R01466, EC 4.2.3.1). Catalysed by threonine synthase: J9537_03935.

## Serine biosynthesis, glycerate-3P => serine (module M00020, partly present)
1) 3-Phospho-D-glycerate <=> 3-Phosphonooxypyruvate. 3-Phospho-D-glycerate + NAD+ <=> 3-Phosphonooxypyruvate + NADH + H+ (R01513, EC 1.1.1.95). Catalysed by D-3-phosphoglycerate dehydrogenase / 2-oxoglutarate reductase: J9537_00205, J9537_01720, J9537_06960, J9537_14865, J9537_17150.
2) 3-Phosphonooxypyruvate <=> O-Phospho-L-serine. O-Phospho-L-serine + 2-Oxoglutarate <=> 3-Phosphonooxypyruvate + L-Glutamate (R04173, EC 2.6.1.52). Catalysed by phosphoserine aminotransferase: serC (J9537_14860).
3) O-Phospho-L-serine => L-Serine. Reaction R00582. No gene is listed for this step.

## Further reactions
  Glycine <=> L-Serine. 5,10-Methylenetetrahydrofolate + Glycine + H2O <=> Tetrahydrofolate + L-Serine (R00945, EC 2.1.2.1). Catalysed by glycine hydroxymethyltransferase: J9537_10690.
  L-Serine => Pyruvate. L-Serine <=> Pyruvate + Ammonia (R00220, EC 4.3.1.17, 4.3.1.19). Catalysed by L-serine dehydratase: J9537_02650, sdaAA (J9537_05205), sdaAB (J9537_05210); threonine dehydratase: tdcB (J9537_08250), ilvA (J9537_08620).
  Dihydrolipoylprotein => Lipoylprotein. Dihydrolipoylprotein + NAD+ <=> Lipoylprotein + NADH + H+ (R03815, EC 1.8.1.4). Catalysed by dihydrolipoyl dehydrogenase: lpdA (J9537_00465), lpdA (J9537_08120).
  L-Threonine <=> Glycine. L-Threonine <=> Glycine + Acetaldehyde (R00751, EC 4.1.2.48). Catalysed by threonine aldolase: J9537_11670.
  Glycine <=> L-2-Amino-3-oxobutanoic acid. Acetyl-CoA + Glycine <=> CoA + L-2-Amino-3-oxobutanoic acid (R00371, EC 2.3.1.29). Catalysed by glycine C-acetyltransferase: J9537_02000.
  Glycine <=> L-Allothreonine. L-Allothreonine <=> Glycine + Acetaldehyde (R06171, EC 4.1.2.48). Catalysed by threonine aldolase: J9537_11670.
  Glycine => N,N-Dimethylglycine. 2 S-Adenosyl-L-methionine + Glycine <=> 2 S-Adenosyl-L-homocysteine + N,N-Dimethylglycine (R10060, EC 2.1.1.156). Catalysed by glycine/sarcosine N-methyltransferase: J9537_05805.
  L-Threonine => 2-Oxobutanoate. L-Threonine <=> 2-Oxobutanoate + Ammonia (R00996, EC 4.3.1.19). Catalysed by threonine dehydratase: tdcB, ilvA.
  L-Serine <=> D-Serine (R00589, EC 5.1.1.10). Catalysed by amino-acid racemase: J9537_02535.
  L-Serine => L-Tryptophan. L-Serine + Indoleglycerol phosphate <=> L-Tryptophan + D-Glyceraldehyde 3-phosphate + H2O (R02722, EC 4.2.1.20). Catalysed by tryptophan synthase alpha chain: trpA (J9537_15105); tryptophan synthase beta chain: trpB (J9537_15100).
  D-Glycerate <=> Hydroxypyruvate. D-Glycerate + NAD+ <=> Hydroxypyruvate + NADH + H+ (R01388, EC 1.1.1.29). Catalysed by glycerate dehydrogenase: J9537_04965.
  D-Glycerate => 2-Phospho-D-glycerate. D-Glycerate + ATP <=> 2-Phospho-D-glycerate + ADP (R08572, EC 2.7.1.165). Catalysed by glycerate 2-kinase: J9537_02155.
  2-Phospho-D-glycerate <=> 3-Phospho-D-glycerate (R01518, EC 5.4.2.11). Catalysed by 2,3-bisphosphoglycerate-dependent phosphoglycerate mutase: gpmA (J9537_01300), J9537_08395.

## Other genes on the map
  J9537_10655: glycine cleavage system protein H [K02437]

## Modules complete in this genome
  Threonine biosynthesis, aspartate => homoserine => threonine (M00018)
